Butanoate metabolism - Mycobacterium stomatepiae
KEGG pathway msto00650
Organism: Mycobacterium stomatepiae (Prokaryotes > Bacteria > Actinomycetota > Mycobacterium)
Derived from the reference map by orthology, which does not show that the pathway is active here.
Class: Metabolism > Carbohydrate metabolism

[GABA (gamma-Aminobutyrate) shunt (module M00027, complete in this genome)]
Step 1: L-Glutamate => 4-Aminobutanoate. L-Glutamate <=> 4-Aminobutanoate + CO2 (R00261, EC 4.1.1.15). Catalysed by glutamate decarboxylase: gadB (MSTO_27730).
Step 2: 4-Aminobutanoate <=> Succinate semialdehyde. 4-Aminobutanoate + 2-Oxoglutarate <=> Succinate semialdehyde + L-Glutamate (R01648, EC 2.6.1.19). Catalysed by 4-aminobutyrate aminotransferase / (S)-3-amino-2-methylpropionate transaminase / 5-aminovalerate transaminase: gabT (MSTO_14250).
Step 3: Succinate semialdehyde => Succinate. Succinate semialdehyde + NAD+ + H2O <=> Succinate + NADH + H+ (R00713, EC 1.2.1.16). Catalysed by succinate-semialdehyde dehydrogenase / glutarate-semialdehyde dehydrogenase: gabD1 (MSTO_34710). Alternatively: Succinate semialdehyde + NADP+ + H2O <=> Succinate + NADPH + H+ (R00714, EC 1.2.1.16, 1.2.1.79). Catalysed by succinate-semialdehyde dehydrogenase / glutarate-semialdehyde dehydrogenase: gabD1.

[Ketone body biosynthesis, acetyl-CoA => acetoacetate/3-hydroxybutyrate/acetone (module M00088, partly present)]
Step 1: Acetyl-CoA <=> Acetoacetyl-CoA. 2 Acetyl-CoA <=> CoA + Acetoacetyl-CoA (R00238, EC 2.3.1.9). Catalysed by acetyl-CoA C-acetyltransferase: MSTO_00200, MSTO_07220, MSTO_20050, fadA2 (MSTO_34520), ltp3 (MSTO_45120), fadA (MSTO_48190), MSTO_49050, MSTO_49610, fadA3 (MSTO_51110), MSTO_52020, fadA4 (MSTO_54470), MSTO_54770, MSTO_55060, MSTO_59610, MSTO_59630, MSTO_60440, MSTO_60450, MSTO_60970.
Step 2: Acetoacetyl-CoA + Acetyl-CoA => (S)-3-Hydroxy-3-methylglutaryl-CoA. (S)-3-Hydroxy-3-methylglutaryl-CoA + CoA <=> Acetyl-CoA + H2O + Acetoacetyl-CoA (R01978, EC 2.3.3.10). Catalysed by hydroxymethylglutaryl-CoA synthase: MSTO_59620.
Step 3: (S)-3-Hydroxy-3-methylglutaryl-CoA => Acetoacetate + Acetyl-CoA. (S)-3-Hydroxy-3-methylglutaryl-CoA <=> Acetyl-CoA + Acetoacetate (R01360, EC 4.1.3.4). Catalysed by hydroxymethylglutaryl-CoA lyase: MSTO_17820, MSTO_22300.
Step 4: Acetoacetate <=> (R)-3-Hydroxybutanoate. (R)-3-Hydroxybutanoate + NAD+ <=> Acetoacetate + NADH + H+ (R01361, EC 1.1.1.30). Catalysed by 3-hydroxybutyrate dehydrogenase: MSTO_57470.
Step 5: From the product of step 3: Acetoacetate => Acetone. Reaction R01366. No gene is listed for this step.

[Further reactions]
  Acetoacetate <=> Acetoacetyl-CoA. Succinyl-CoA + Acetoacetate <=> Succinate + Acetoacetyl-CoA (R00410, EC 2.8.3.5). Catalysed by 3-oxoacid CoA-transferase: MSTO_32980.
  Succinate <=> Fumarate. Quinone + Succinate <=> Hydroquinone + Fumarate (R02164, EC 1.3.5.1). Catalysed by succinate dehydrogenase flavoprotein subunit: sdhA (MSTO_26630), MSTO_34470; succinate dehydrogenase iron-sulfur subunit: sdhB (MSTO_26650), MSTO_34480; succinate dehydrogenase cytochrome b subunit: MSTO_26610; succinate dehydrogenase membrane anchor subunit: sdhD (MSTO_26620).
  Pyruvate => (S)-2-Acetolactate. (S)-2-Acetolactate + CO2 <=> 2 Pyruvate (R00226, EC 2.2.1.6). Catalysed by acetolactate synthase I/II/III large subunit: alsS (MSTO_00520), MSTO_11910, ilvB (MSTO_18990), MSTO_28390, MSTO_34700, MSTO_37000, ilvX (MSTO_45240); acetolactate synthase I/III small subunit: ilvH (MSTO_18980).
  (S)-2-Acetolactate => (R)-Acetoin. (S)-2-Acetolactate <=> (R)-Acetoin + CO2 (R02948, EC 4.1.1.5). Catalysed by acetolactate decarboxylase: MSTO_00510.
  Pyruvate => Acetyl-CoA. 2 Reduced ferredoxin + Acetyl-CoA + CO2 + 2 H+ <=> 2 Oxidized ferredoxin + Pyruvate + CoA (R01196, EC 1.2.7.1, 1.2.7.11). Catalysed by pyruvate ferredoxin oxidoreductase gamma subunit: MSTO_36520; 2-oxoglutarate/2-oxoacid ferredoxin oxidoreductase subunit alpha: korA (MSTO_56440); 2-oxoglutarate/2-oxoacid ferredoxin oxidoreductase subunit beta: MSTO_56450.
  Butanal => Butanoyl-CoA. Butanal + CoA + NAD+ <=> Butanoyl-CoA + NADH + H+ (R01172, EC 1.2.1.10). Catalysed by acetaldehyde dehydrogenase: mhpF_1 (MSTO_44990), mhpF_2 (MSTO_55730).
  Crotonoyl-CoA <=> (S)-3-Hydroxybutanoyl-CoA. (S)-3-Hydroxybutanoyl-CoA <=> Crotonoyl-CoA + H2O (R03026, EC 4.2.1.150, 4.2.1.17). Catalysed by enoyl-CoA hydratase: MSTO_12360, echA17 (MSTO_19500), echA8 (MSTO_51070), echA14 (MSTO_56100), MSTO_59290; short-chain-enoyl-CoA hydratase: MSTO_45600; 3-hydroxyacyl-CoA dehydrogenase / enoyl-CoA hydratase / 3-hydroxybutyryl-CoA epimerase: fadB (MSTO_48200).
  (S)-3-Hydroxybutanoyl-CoA <=> Acetoacetyl-CoA. (S)-3-Hydroxybutanoyl-CoA + NAD+ <=> Acetoacetyl-CoA + NADH + H+ (R01975, EC 1.1.1.35). Catalysed by 3-hydroxyacyl-CoA dehydrogenase / enoyl-CoA hydratase / 3-hydroxybutyryl-CoA epimerase: fadB.
  (S)-3-Hydroxybutanoyl-CoA <=> Acetoacetyl-CoA. (S)-3-Hydroxybutanoyl-CoA + NADP+ <=> Acetoacetyl-CoA + NADPH + H+ (R01976, EC 1.1.1.157). Catalysed by 3-hydroxybutyryl-CoA dehydrogenase: MSTO_25250, fadB2 (MSTO_31760).
  (S)-3-Hydroxybutanoyl-CoA <=> (R)-3-Hydroxybutanoyl-CoA (R03276, EC 5.1.2.3). Catalysed by 3-hydroxyacyl-CoA dehydrogenase / enoyl-CoA hydratase / 3-hydroxybutyryl-CoA epimerase: fadB.

[Compounds on the reference map, across all species]
Pyruvate; Acetyl-CoA; L-Glutamate; 2-Oxoglutarate; Succinate; Succinyl-CoA; Fumarate; Methanol; Butanoyl-CoA; Acetoacetate; Acetone; Succinate semialdehyde; Butanoic acid; Acetoacetyl-CoA; 4-Aminobutanoate; (S)-3-Hydroxy-3-methylglutaryl-CoA; (R)-Malate; Diacetyl; (R)-Acetoin; Crotonoyl-CoA; 4-Hydroxybutanoic acid; (R)-3-Hydroxybutanoate; (S)-3-Hydroxybutanoyl-CoA; Maleic acid; Butanal; (S)-Acetoin; Propan-2-ol; Vinylacetyl-CoA; Glutaconyl-1-CoA; Butanoylphosphate; 2-Hydroxyglutarate; (R,R)-Butane-2,3-diol; (S,S)-Butane-2,3-diol; 2-Hydroxyglutaryl-CoA; (R)-3-Hydroxybutanoyl-CoA; (R)-3-((R)-3-Hydroxybutanoyloxy)butanoate; (S)-2-Acetolactate; 1-Butanol; Poly-beta-hydroxybutyrate; 3-Butynoate; 3-Butyn-1-al; 3-Butyn-1-ol; 4-Hydroxybutyryl-CoA; Methyl acetate; meso-2,3-Butanediol; Propane; Butane

[Modules complete in this genome]
  GABA (gamma-Aminobutyrate) shunt (M00027)

[Related pathways]
  Glycolysis / Gluconeogenesis; Citrate cycle (TCA cycle); Alanine, aspartate and glutamate metabolism; Arginine and proline metabolism; Pyruvate metabolism; Vitamin B6 metabolism
